MapMan bin: Amino acid metabolism > aspartate group amino acid biosynthesis > aspartate-derived amino acids > lysine > hydroxy-tetrahydrodihydrodipicolinate reductase
Species: Lotus japonicus
Database: MapMan bin assignment (MapMan store resource 543)
Identifier: 4.2.2.3.2
Parent bin: Amino acid metabolism > aspartate group amino acid biosynthesis > aspartate-derived amino acids > lysine

Genes assigned to this bin (1):
- lotjagi3g1v0390800
